A KEGG organism pathway
Organism: Muscardinus avellanarius (hazel dormouse)
Projected from a reference pathway through KEGG orthologs, so not all of it need apply to this organism.
Only part of this genome's gene assignments is listed here.

Reactions:
- N-Trimethyl-2-aminoethylphosphonate => CMP-N-trimethyl-2-aminoethylphosphonate. CTP + N-Trimethyl-2-aminoethylphosphonate <=> Diphosphate + CMP-N-trimethyl-2-aminoethylphosphonate (R02590, EC 2.7.7.15). Catalysed by choline-phosphate cytidylyltransferase: PCYT1A (308263674), PCYT1B (308279456).

This pathway is Phosphonate and phosphinate metabolism - Muscardinus avellanarius (hazel dormouse).
KEGG pathway mave00440
Class: Metabolism > Metabolism of other amino acids
